Chorismate biosynthesis in Geodermatophilus pulveris

Class: Metabolic intermediate biosynthesis. Proteins placed by automatic annotation (unreviewed entries).

Sub-pathway: chorismate from D-erythrose 4-phosphate and phosphoenolpyruvate
Step 1 of 7: 3-deoxy-7-phosphoheptulonate synthase (EC 2.5.1.54). Genes: SAMN06893096_102523 (A0A239CMJ2), SAMN06893096_104204 (A0A239ELZ6)
  D-erythrose 4-phosphate + phosphoenolpyruvate + H2O = 7-phospho-2-dehydro-3-deoxy-D-arabino-heptonate + phosphate [RHEA:14717]
Step 2 of 7: 3-dehydroquinate synthase (EC 4.2.3.4). Genes: aroB (SAMN06893096_104372, A0A239EY56)
  7-phospho-2-dehydro-3-deoxy-D-arabino-heptonate = 3-dehydroquinate + phosphate [RHEA:21968]
Step 3 of 7: 3-dehydroquinate dehydratase (EC 4.2.1.10). Genes: aroQ (SAMN06893096_104373, A0A239EZJ6)
  3-dehydroquinate = 3-dehydroshikimate + H2O [RHEA:21096]
Step 4 of 7: shikimate dehydrogenase (NADP(+)) (EC 1.1.1.25); quinate/shikimate dehydrogenase [NAD(P)(+)] (EC 1.1.1.282); quinate/shikimate dehydrogenase (NAD(+)) (EC 1.1.1.24). Genes: aroE (SAMN06893096_102371, A0A239CEI2)
  shikimate + NADP(+) = 3-dehydroshikimate + NADPH + H(+) [RHEA:17737]
  shikimate + NAD(+) = 3-dehydroshikimate + NADH + H(+) [RHEA:17741]
  L-quinate + NAD(+) = 3-dehydroquinate + NADH + H(+) [RHEA:22364]
Step 5 of 7: shikimate kinase (EC 2.7.1.71). Genes: aroK (SAMN06893096_104371, A0A239EYI1)
  shikimate + ATP = 3-phosphoshikimate + ADP + H(+) [RHEA:13121]
Step 6 of 7: 3-phosphoshikimate 1-carboxyvinyltransferase (EC 2.5.1.19). Genes: aroA (SAMN06893096_101472, A0A239B663)
  3-phosphoshikimate + phosphoenolpyruvate = 5-O-(1-carboxyvinyl)-3-phosphoshikimate + phosphate [RHEA:21256]
Step 7 of 7: chorismate synthase (EC 4.2.3.5). Genes: aroC (SAMN06893096_104370, A0A239F0M4)
  5-O-(1-carboxyvinyl)-3-phosphoshikimate = chorismate + phosphate [RHEA:21020]
